Organism: Marinomonas spartinae. Proteins placed by automatic annotation (unreviewed entries).

Sub-pathway: ppGpp from GDP
Step 1 of 1: guanosine-3',5'-bis(diphosphate) 3'-diphosphatase (EC 3.1.7.2). Genes: spoT (MSP8886_00096, A0A1A8T013)
  guanosine 3',5'-bis(diphosphate) + H2O = GDP + diphosphate + H(+) [RHEA:14253]

Pathway: ppGpp biosynthesis (purine metabolism) in Marinomonas spartinae.
